Tetrahydrofolate biosynthesis in Peterkaempfera bronchialis

Class: Cofactor biosynthesis. Proteins placed by automatic annotation (unreviewed entries).

Sub-pathway: 2-amino-4-hydroxy-6-hydroxymethyl-7,8-dihydropteridine diphosphate from 7,8-dihydroneopterin triphosphate
Step 3 of 4: dihydroneopterin aldolase (EC 4.1.2.25). Genes: folB (C7M71_017190, A0A345T665)
  7,8-dihydroneopterin = 6-hydroxymethyl-7,8-dihydropterin + glycolaldehyde [RHEA:10540]
Step 4 of 4: 2-amino-4-hydroxy-6-hydroxymethyldihydropteridine diphosphokinase (EC 2.7.6.3). Genes: folK (C7M71_017195, A0A345SYT5)
  6-hydroxymethyl-7,8-dihydropterin + ATP = (7,8-dihydropterin-6-yl)methyl diphosphate + AMP + H(+) [RHEA:11412]

Sub-pathway: 7,8-dihydrofolate from 2-amino-4-hydroxy-6-hydroxymethyl-7,8-dihydropteridine diphosphate and 4-aminobenzoate
Step 1 of 2: dihydropteroate synthase (EC 2.5.1.15). Genes: folP (C7M71_017180, A0A345SYT3)
  (7,8-dihydropterin-6-yl)methyl diphosphate + 4-aminobenzoate = 7,8-dihydropteroate + diphosphate [RHEA:19949]

Not placed at a step:
Other members. Genes: folP (C7M71_019635, A0A345T6C0)
